Transferases: glycosyltransferases (EC 2.4) in the metabolic network bigg_iMM1415 of Mus musculus (Mouse)

- Type 2 lactosamine alpha-2,3-sialyltransferase (ST3GAL61g): CMP-N-acetyl-beta-neuraminate + Lactoneotetraosylceramide => CMP + Sialyl-3-paragloboside [Golgi apparatus]. Genes: St3gal6. EC 2.4.99.10
- Purine-nucleoside phosphorylase (Inosine) (PUNP5): alpha-D-ribose 1-phosphate + hypoxanthine <=> inosine + phosphate [cytoplasm]. Genes: Pnp2. EC 2.4.2.1
- Purine-nucleoside phosphorylase (Adenosine) (PUNP1): alpha-D-ribose 1-phosphate + adenine <=> adenosine + phosphate [cytoplasm]. Genes: Pnp2. EC 2.4.2.1
- UDP-D-galactose:galactosylxylose galactosyltransferase, Golgi apparatus (GALT2g): UDP-alpha-D-galactose + G00155 => UDP + (Gal)2-Xyl-L-Ser (protein) [Golgi apparatus]. Genes: B3galt6. EC 2.4.1.134
- Guanine phosphoribosyltransferase (GUAPRT): 5-phospho-alpha-D-ribose 1-diphosphate + guanine => GMP + diphosphate [cytoplasm]. Genes: Hprt1. EC 2.4.2.8
- Hypoxanthine phosphoribosyltransferase (Hypoxanthine) (HXPRT): 5-phospho-alpha-D-ribose 1-diphosphate + hypoxanthine => IMP + diphosphate [cytoplasm]. Genes: Hprt1. EC 2.4.2.8
- N-acetylgalactosamine 3-beta-galactosyltransferase, Golgi apparatus (N3Tg): UDP-alpha-D-galactose + N-Acetyl-alpha-D-galactosaminyl-polypeptide => UDP + T antigen (core 1) [Golgi apparatus]. Genes: C1galt1. EC 2.4.1.122
- Purine-nucleoside phosphorylase (Deoxyadenosine) (PUNP2): 2-deoxy-alpha-D-ribose 1-phosphate + adenine <=> 2'-deoxyadenosine + phosphate [cytoplasm]. Genes: Pnp2. EC 2.4.2.1
- Purine-nucleoside phosphorylase (Guanosine) (PUNP3): alpha-D-ribose 1-phosphate + guanine <=> guanosine + phosphate [cytoplasm]. Genes: Pnp2. EC 2.4.2.1
- Purine-nucleoside phosphorylase (Deoxyguanosine) (PUNP4): 2-deoxy-alpha-D-ribose 1-phosphate + guanine <=> 2'-deoxyguanosine + phosphate [cytoplasm]. Genes: Pnp2. EC 2.4.2.1
- Purine-nucleoside phosphorylase (Deoxyinosine) (PUNP6): 2-deoxy-alpha-D-ribose 1-phosphate + hypoxanthine <=> 2'-deoxyinosine + phosphate [cytoplasm]. Genes: Pnp2. EC 2.4.2.1
- Core 4 beta6-GalNAc-transferase, Golgi apparatus (CORE4GTg): Core 3 + UDP-N-acetyl-alpha-D-glucosamine => UDP + Core 4 [Golgi apparatus]. Genes: Gcnt3. EC 2.4.1.148
- Core 3 beta-GlcNAc-transferase, Golgi apparatus (CORE3GTg): UDP-N-acetyl-alpha-D-glucosamine + N-Acetyl-alpha-D-galactosaminyl-polypeptide => UDP + Core 3 [Golgi apparatus]. Genes: B3gnt6. EC 2.4.1.147
- Glutamine phosphoribosyldiphosphate amidotransferase (GLUPRT): 5-phospho-alpha-D-ribose 1-diphosphate + L-glutamine + H2O => diphosphate + 5-phospho-beta-D-ribosylamine + L-glutamate [cytoplasm]. Genes: Ppat. EC 2.4.2.14
- 5 methylthioadenosine phosphorylase (MTAP): S-methyl-5'-thioadenosine + phosphate => 5-(methylsulfanyl)-alpha-D-ribose 1-phosphate + adenine [cytoplasm]. Genes: Mtap. EC 2.4.2.28
- NMN synthetase (NMNS): 5-phospho-alpha-D-ribose 1-diphosphate + H(+) + nicotinamide => diphosphate + beta-nicotinamide D-ribonucleotide [cytoplasm]. EC 2.4.2.12
- Nicotinate-nucleotide diphosphorylase (carboxylating) (NNDPR): 5-phospho-alpha-D-ribose 1-diphosphate + 2 H(+) + quinolinate => nicotinate beta-D-ribonucleotide + diphosphate + CO2 [cytoplasm]. Genes: Qprt. EC 2.4.2.19
- Nucleotide phosphatase (NP1): alpha-D-ribose 1-phosphate + H(+) + nicotinate => beta-D-ribosylnicotinate + phosphate [cytoplasm]. Genes: Pnp2. EC 2.4.2.1
- Orotate phosphoribosyltransferase (ORPT): orotidine 5'-phosphate + diphosphate <=> 5-phospho-alpha-D-ribose 1-diphosphate + orotate [cytoplasm]. Genes: Umps. EC 2.4.2.10
- Purine nucleoside phosphorylase (PNP): beta-nicotinamide D-riboside + phosphate <=> alpha-D-ribose 1-phosphate + H(+) + nicotinamide [cytoplasm]. Genes: Pnp2. EC 2.4.2.1
- Purine-nucleoside phosphorylase (Xanthosine) (PUNP7): alpha-D-ribose 1-phosphate + xanthine <=> xanthosine + phosphate [cytoplasm]. Genes: Pnp2. EC 2.4.2.1
- Alpha-N-acetylgalactosaminide alpha-2,6-sialyltransferase (NS26Tg): CMP-N-acetyl-beta-neuraminate + N-Acetyl-alpha-D-galactosaminyl-polypeptide => CMP + a sialyl-Tn antigen [Golgi apparatus]. Genes: St6galnac1. EC 2.4.99.3
- UDP-GlcNAc:betaGal beta-1,3-N-acetylglucosaminyltransferase 3, Golgi apparatus (B3GNT38g): UDP-alpha-D-galactose + a beta-D-galactosyl-(1<->1')-N-acylsphing-4-enine => UDP + Digalactosylceramide [Golgi apparatus]. Genes: B3gnt3. EC 2.4.1.-
- Beta-1,3-galactosyltransferase 4 (B3GALT42g): UDP-alpha-D-galactose + a ganglioside GM2 (d18:1(4E)) => UDP + a ganglioside GM1 (d18:1(4E)) [Golgi apparatus]. Genes: B3galt4. EC 2.4.1.62
- Adenine phosphoribosyltransferase (ADPT): 5-phospho-alpha-D-ribose 1-diphosphate + adenine => diphosphate + AMP [cytoplasm]. Genes: Aprt. EC 2.4.2.7
- Pyrimidine-nucleoside phosphorylase (uracil) (PYNP2r): uridine + phosphate <=> alpha-D-ribose 1-phosphate + uracil [cytoplasm]. Genes: Upp2 or Upp1. EC 2.4.2.3
- Thymidine phosphorylase (TMDPP): 2-deoxy-alpha-D-ribose 1-phosphate + thymine <=> thymidine + phosphate [cytoplasm]. Genes: Tymp. EC 2.4.2.4
- Beta-1,3-galactosyltransferase 4 (B3GALT41g): UDP-alpha-D-galactose + a ganglioside GA2 (d18:1(4E)) => UDP + a ganglioside GA1 (d18:1(4E)) [Golgi apparatus]. Genes: B3galt4. EC 2.4.1.62
- Deoxyuridine phosphorylase (DURIPP): 2-deoxy-alpha-D-ribose 1-phosphate + uracil <=> 2'-deoxyuridine + phosphate [cytoplasm]. Genes: Pnp2 or Upp2. EC 2.4.2.1, 2.4.2.3
- UDP-glucuronate glucuronohydrolase (UDPGNP): UDP-alpha-D-glucuronate + H2O => UDP + D-glucuronate + H(+) [cytoplasm]. EC 2.4.1.17
- UDPgalactose:D-glucose 4-beta-D-galactosyltransferase, Golgi apparatus (UGALGTg): UDP-alpha-D-galactose + D-glucose => UDP + lactose + H(+) [Golgi apparatus]. Genes: (B4galt1 and Lalba) or B4galt2. EC 2.4.1.22
- Beta galactosyltransferase (B3GALTg): UDP-alpha-D-galactose + a beta-D-GlcNAc-(1->3)-beta-D-Gal-(1->4)-beta-D-Glc-(1<->1)-Cer(d18:1(4E)) => UDP + a beta-D-Gal-(1->3)-beta-D-GlcNAc-(1->3)-beta-D-Gal-(1->4)-beta-D-Glc-(1<->1')-Cer(d18:1(4E)) [Golgi apparatus]. EC 2.4.1.86
- Galactoside 2-alpha-L-fucosyltransferase 1 (FUT12g): GDP-L-fucose + a beta-D-Gal-(1->3)-beta-D-GlcNAc-(1->3)-beta-D-Gal-(1->4)-beta-D-Glc-(1<->1')-Cer(d18:1(4E)) => GDP + Type IH glycolipid [Golgi apparatus]. Genes: Fut1. EC 2.4.1.69
